# Biosynthesis of various siderophores - Burkholderia pyrrocinia
KEGG pathway bpyr00975
Organism: Burkholderia pyrrocinia (Prokaryotes > Bacteria > Betaproteobacteria > Burkholderia)
Genes are placed on KEGG's reference pathway by orthology. The organism may not use every step.
Class: Metabolism > Biosynthesis of other secondary metabolites

## Reactions
* N6-Hydroxy-L-lysine => N6-Acetyl-N6-hydroxy-L-lysine. Acetyl-CoA + N6-Hydroxy-L-lysine <=> CoA + N6-Acetyl-N6-hydroxy-L-lysine (R03168, EC 2.3.1.102). Catalysed by acetyl CoA:N6-hydroxylysine acetyl transferase: ABD05_14045, ABD05_14065.
* L-Ornithine <=> D-Ornithine (R00672, EC 5.1.1.12). Catalysed by ornithine racemase: ABD05_21025.
